N-acetylneuraminate degradation in Vibrio fortis

Class: Amino-sugar metabolism. Proteins placed by automatic annotation (unreviewed entries).

Sub-pathway: D-fructose 6-phosphate from N-acetylneuraminate
Step 5 of 5: glucosamine-6-phosphate deaminase (EC 3.5.99.6). Genes: nagB (VFDL14_10755, A0A066UKF7)
  alpha-D-glucosamine 6-phosphate + H2O = beta-D-fructose 6-phosphate + NH4(+) [RHEA:12172]
